Vitamin B6 metabolism in Streptomyces parvulus
Subsystem of KBase model GCF_001660045.1, a genome-scale metabolic model of Streptomyces parvulus. It holds 6 reactions and 7 genes.
The model file names no subsystems; reactions are grouped by the subsystem or pathway that their identifiers have in BiGG, VMH, KEGG or MetaCyc, so a group may be only a fragment of its pathway.

1. D-erythrose 4-phosphate:NAD+ oxidoreductase (rxn01331_c0), EC 1.2.1.72
   H2O + NAD + D-Erythrose4-phosphate -> NADH + 2 H+ + 4-Phosphoerythronate  (cytosol)
   Genes: gap and gap

2. Pyridoxamine-5'-phosphate:oxygen oxidoreductase (deaminating) (rxn00208_c0), EC 1.4.3.5
   H2O + O2 + Pyridoxamine phosphate -> NH3 + Pyridoxal phosphate + H2O2  (cytosol)
   Genes: Spa2297_RS14360 and pdxH

3. O-Phospho-4-hydroxy-L-threonine phospho-lyase (adding water) (rxn03446_c0), EC 4.2.3.1
   H2O + 4-(Phosphonooxy)-threonine -> Phosphate + 4-Hydroxy-L-threonine  (cytosol)
   Genes: thrC and thrC

4. Pyridoxal 5-phosphate synthase (rxn05144_c0)
   L-Glutamine + Glyceraldehyde3-phosphate + D-Ribulose5-phosphate -> 3 H2O + Phosphate + Pyridoxal phosphate + L-Glutamate + H+  (cytosol)
   Genes: pdxT or pdxS

5. O-Phospho-4-hydroxy-L-threonine:2-oxoglutarate aminotransferase (rxn03445_c0), EC 2.6.1.52
   2-Oxoglutarate + 4-(Phosphonooxy)-threonine <-> L-Glutamate + 2-Oxo-3-hydroxy-4-phosphobutanoate  (cytosol)
   Genes: serC

6. Pyridoxine 5-phosphate:oxygen oxidoreductase (deaminating) (rxn00209_c0), EC 1.4.3.5
   O2 + Pyridoxine phosphate -> Pyridoxal phosphate + H2O2  (cytosol)
   Genes: Spa2297_RS14360 and pdxH

Genes: gap, Spa2297_RS14360, pdxH, thrC, pdxT, pdxS, serC